MapMan bin: polyamine metabolism > synthesis > SAM decarboxylase
Species: Eucalyptus grandis
Database: MapMan bin assignment (MapMan 3, Phytozome 201)
Identifier: 22.1.2
Parent bin: polyamine metabolism > synthesis

Genes assigned to this bin (4):
LOC104414933 LOC104425204 LOC104435580 LOC104436011
